FAD biosynthesis in Parafrankia irregularis

Class: Cofactor biosynthesis. Proteins placed by automatic annotation (unreviewed entries).

Sub-pathway: FAD from FMN
Step 1 of 1: FAD synthase (EC 2.7.7.2); riboflavin kinase (EC 2.7.1.26). Genes: Ga0074812_105296 (A0A0S4QJ87)
  FMN + ATP + H(+) = FAD + diphosphate [RHEA:17237]
  riboflavin + ATP = FMN + ADP + H(+) [RHEA:14357]
